Valine biosynthesis

Organism: Daucus carota
Source: Plant Reactome R-DCA-1119600; GO: L-valine biosynthetic process (GO:0009099)

Inferred computationally, by protein orthology, from the curated rice pathway; names of forms and residue numbers follow that pathway's proteins.

Parent pathway: Amino acid biosynthesis

Steps in order:

(1) acetolactate synthase
2 PYR -> 2-acetolactate + CO2
Compartment: cytosol
Catalysed by: acetolactate synthase, acetolactate synthase activity (EC 2.2.1.6)
Where:
  PYR = pyruvate
  2-acetolactate = (2S)-2-hydroxy-2-methyl-3-oxobutanoic acid
  acetolactate synthase = any of LOC108210036, Homologues of ACT domain containing protein (LOC_OS02G39570.1), Homologues of Indole-3-pyruvic acid decarboxylase (LOC_OS07G49250.1), LOC108224121, Homologues of tartronate-semialdehyde synthase
  Homologues of ACT domain containing protein (LOC_OS02G39570.1) = any of LOC108210036, LOC108223340
  Homologues of Indole-3-pyruvic acid decarboxylase (LOC_OS07G49250.1) = any of LOC108216609, LOC108223320, LOC108217920, LOC108222368
  Homologues of tartronate-semialdehyde synthase = any of LOC108216609, LOC108223320, LOC108217920, LOC108222368
Next: step 2

(2) ketol-acid reductoisomerase
2-acetolactate + NADPH + H+ -> 2,3-dihydroxy-isovalerate + NADP+
Compartment: cytosol
Catalysed by: LOC108218802, ketol-acid reductoisomerase activity (EC 1.1.1.86)
Where:
  2,3-dihydroxy-isovalerate = (R)-2,3-dihydroxy-3-methylbutanoic acid
Next: step 3

(3) dihydroxy-acid dehydratase
2,3-dihydroxy-isovalerate -> H2O + KIV
Compartment: cytosol
Catalysed by: LOC108195972, dihydroxy-acid dehydratase activity (EC 4.2.1.9)
Where:
  KIV = 3-methyl-2-oxobutanoate
Next: step 4
Leads on, in another pathway, to: 2-isopropylmalate synthase (in Leucine biosynthesis); Branched-chain amino acid aminotransferase (in Pantothenate biosynthesis I)

(4) branched-chain amino acid aminotransferase - reverse
L-Glu + KIV -> L-Val + 2OG
Compartment: cytosol
Where:
  L-Glu = L-glutamate(1-)
  L-Val = L-valine zwitterion
  2OG = 2-oxoglutarate(2-)

Genes (9): LOC108195972, LOC108210036, LOC108216609, LOC108217920, LOC108218802, LOC108222368, LOC108223320, LOC108223340, LOC108224121